Pathway: Biotin metabolism - Petrotoga mobilis
KEGG pathway pmo00780
Organism: Petrotoga mobilis (Prokaryotes > Bacteria > Thermotogota > Petrotoga)
Genes are placed on KEGG's reference pathway by orthology. The organism may not use every step.
Class: Metabolism > Metabolism of cofactors and vitamins

## Pimeloyl-ACP biosynthesis, BioC-BioH pathway, malonyl-ACP => pimeloyl-ACP (module M00572, partly present)
(1) Malonyl-[acyl-carrier protein] => Malonyl-[acp] methyl ester. Reaction R09543. No gene is listed for this step.
(2) Malonyl-[acp] methyl ester => 3-Ketoglutaryl-[acp] methyl ester. Malonyl-[acp] methyl ester + Malonyl-[acyl-carrier protein] <=> 3-Ketoglutaryl-[acp] methyl ester + CO2 + Acyl-carrier protein (R10115, EC 2.3.1.179). Catalysed by 3-oxoacyl-[acyl-carrier-protein] synthase II: Pmob_1038.
(3) 3-Ketoglutaryl-[acp] methyl ester => 3-Hydroxyglutaryl-[acp] methyl ester. 3-Ketoglutaryl-[acp] methyl ester + NADPH + H+ <=> 3-Hydroxyglutaryl-[acp] methyl ester + NADP+ (R10116, EC 1.1.1.100). Catalysed by 3-oxoacyl-[acyl-carrier protein] reductase: Pmob_1033, Pmob_0517.
(4) 3-Hydroxyglutaryl-[acp] methyl ester => Enoylglutaryl-[acp] methyl ester. 3-Hydroxyglutaryl-[acp] methyl ester <=> Enoylglutaryl-[acp] methyl ester + H2O (R10117, EC 4.2.1.59). Catalysed by 3-hydroxyacyl-[acyl-carrier-protein] dehydratase: Pmob_1036.
(5) Enoylglutaryl-[acp] methyl ester => Glutaryl-[acp] methyl ester. Reaction R10118. No gene is listed for this step.
(6) Glutaryl-[acp] methyl ester => 3-Ketopimeloyl-[acp] methyl ester. Glutaryl-[acp] methyl ester + Malonyl-[acyl-carrier protein] <=> 3-Ketopimeloyl-[acp] methyl ester + CO2 + Acyl-carrier protein (R10119, EC 2.3.1.179). Catalysed by 3-oxoacyl-[acyl-carrier-protein] synthase II: Pmob_1038.
(7) 3-Ketopimeloyl-[acp] methyl ester => 3-Hydroxypimeloyl-[acp] methyl ester. 3-Ketopimeloyl-[acp] methyl ester + NADPH + H+ <=> 3-Hydroxypimeloyl-[acp] methyl ester + NADP+ (R10120, EC 1.1.1.100). Catalysed by 3-oxoacyl-[acyl-carrier protein] reductase: Pmob_1033, Pmob_0517.
(8) 3-Hydroxypimeloyl-[acp] methyl ester => Enoylpimeloyl-[acp] methyl ester. 3-Hydroxypimeloyl-[acp] methyl ester <=> Enoylpimeloyl-[acp] methyl ester + H2O (R10121, EC 4.2.1.59). Catalysed by 3-hydroxyacyl-[acyl-carrier-protein] dehydratase: Pmob_1036.
(9) Enoylpimeloyl-[acp] methyl ester => Pimeloyl-[acyl-carrier protein] methyl ester. Reaction R10122. No gene is listed for this step.
(10) Pimeloyl-[acyl-carrier protein] methyl ester => Pimeloyl-[acyl-carrier protein]. Reaction R09725. No gene is listed for this step.

## Further reactions
  Dethiobiotin => Biotin. Dethiobiotin + Sulfur donor + 2 S-Adenosyl-L-methionine + 2 e- + 2 H+ <=> Biotin + 2 L-Methionine + 2 5'-Deoxyadenosine (R01078, EC 2.8.1.6). Catalysed by biotin synthase: Pmob_1863.
  Biotin => Biotinyl-5'-AMP. ATP + Biotin <=> Diphosphate + Biotinyl-5'-AMP (R01074, EC 6.3.4.15). Catalysed by BirA family transcriptional regulator, biotin operon repressor / biotin---[acetyl-CoA-carboxylase] ligase: Pmob_1369.
  Biotinyl-5'-AMP => Holo-[carboxylase]. Biotinyl-5'-AMP + Apo-[carboxylase] <=> AMP + Holo-[carboxylase] (R05145, EC 6.3.4.15). Catalysed by BirA family transcriptional regulator, biotin operon repressor / biotin---[acetyl-CoA-carboxylase] ligase: Pmob_1369.
